Selenocompound metabolism in Aspergillus clavatus (strain ATCC 1007 / CBS 513.65 / DSM 816 / NCTC 3887 / NRRL 1)
Subsystem of Path2Models BMID000000141456, a genome-scale metabolic model of Aspergillus clavatus (strain ATCC 1007 / CBS 513.65 / DSM 816 / NCTC 3887 / NRRL 1). It holds 9 reactions and 8 genes.
The model assigns no subsystems; reactions are grouped by the KEGG pathway of their KEGG reaction, so a group may be only a fragment of its pathway. Arrows are two-way because the pipeline did not curate directions.

- 2 H(+) + 3 H2O + 3 NADP(+) + hydrogen selenide <-> 5 H(+) + selenous acid + 3 NADPH in the intracellular. Hydrogen selenide:NADP+ oxidoreductase (EC 1.8.1.2, 1.8.1.9), encoded by trr1.
- NH4(+) + 2-oxobutanoate + methylselenol <-> L-selenomethionine + H2O in the intracellular. Selenomethionine methanethiol-lyase (deaminating) (EC 4.4.1.1, 4.4.1.11), encoded by ACLA_057690.
- diphosphate(3-) + AMP + Sem-tRNA(Met) <-> L-selenomethionine + ATP + tRNA(Met) in the intracellular. Selenomethionine:tRNAMet ligase (AMP-forming) (EC 6.1.1.10), encoded by ACLA_026460 or ACLA_047190.
- 5 H(+) + L-selenomethionine + tetrahydropteroyltri-L-glutamate(4-) <-> 5 H(+) + selenohomocysteine + 5-methyltetrahydropteroyltri-L-glutamate(4-) in the intracellular. 5-methyltetrahydropteroyltri-L-glutamate:L-selenohomocysteine Se-methyltransferase (EC 2.1.1.13, 2.1.1.14), encoded by ACLA_046680.
- 2 H(+) + NH4(+) + pyruvate + selenohomocysteine <-> 2 H(+) + L-selenocystathionine + H2O in the intracellular. Selenocystathionine L-homocysteine-lyase (deaminating) (EC 4.4.1.8), encoded by ACLA_054480.
- H(+) + O-phosphonato-L-homoserine(2-) + L-selenocysteine zwitterion <-> H(+) + L-selenocystathionine + phosphate in the intracellular. O-phosphorylhomoserine:selenocysteine Se-(3-amino-3-carboxypropyl)transferase (EC 2.5.1.-, 2.5.1.48), encoded by ACLA_033490.
- H(+) + L-selenocystathionine + succinate(2-) <-> L-selenocysteine zwitterion + O-succinyl-L-homoserinate(1-) in the intracellular. O4-succinyl-L-homoserine:L-selenocysteine Se-(3-amino-3-carboxypropyl)transferase (EC 2.5.1.48), encoded by ACLA_033490.
- 2 H(+) + selenic acid + ATP <-> 2 H(+) + diphosphate(3-) + adenosine 5'-phosphoselenate in the intracellular. ATP:selenate adenylyltransferase (EC 2.7.7.4), encoded by sC.
- 2 H2O + 2 NADP(+) + methylselenol <-> 2 H(+) + Methylselenic acid + 2 NADPH in the intracellular. methaneselenol:NADP+ oxidoreductase (EC 1.8.1.9), encoded by trr1.